Glycogen biosynthesis in Lasallia pustulata

Class: Glycan biosynthesis. Proteins placed by automatic annotation (unreviewed entries).

Member: glycogen(starch) synthase (EC 2.4.1.11). Genes: A0A1W5CSN9
  [(1->4)-alpha-D-glucosyl](n) + UDP-alpha-D-glucose = [(1->4)-alpha-D-glucosyl](n+1) + UDP + H(+) [RHEA:18549]
Other members. Genes: A0A1W5CWF1
